Disease: hyper IgE recurrent infection syndrome 2
Species: Mus musculus
Database: Rat Genome Database disease ontology annotations
Description: A hyper IgE syndrome that has material basis in homozygous or compound heterozygous mutation in the DOCK8 gene on chromosome 9p24.
Identifier: DOID:0080594
Synonyms: autosomal recessive hyper-IgE recurrent infection syndrome 2; autosomal recessive hyper-IgE syndrome 2 with recurrent infections; COMBINED IMMUNODEFICIENCY DUE TO DOCK8 DEFICIENCY; DOCK8 DEFICIENCY; DOCK8-RELATED CONDITION; HIES2
Parent terms: is a autosomal recessive disease; is a hyper IgE syndrome
Evidence codes: ISO sequence orthology

Genes annotated directly (1):
- Dock8 (dedicator of cytokinesis 8): ISO from OMIM; ISO from ClinVar PMID:14722525; ISO PMID:21763205
